MapMan bin: Cell cycle organisation > organelle division > plastid division > peptidoglycan system > UDP-N-acetylmuramic acid formation
Species: Vaccinium macrocarpon
Database: MapMan bin assignment (PLAZA 5.0)
Identifier: 13.6.1.8.1
Parent bin: Cell cycle organisation > organelle division > plastid division > peptidoglycan system
Child terms with annotated genes: Cell cycle organisation > organelle division > plastid division > peptidoglycan system > UDP-N-acetylmuramic acid formation > enzyme MurB (1)

Cell cycle organisation > organelle division > plastid division > peptidoglycan system > UDP-N-acetylmuramic acid formation > enzyme MurB (1):
- vmacro05555
